MBD2: predicted functional interactions
Reactome functional interaction network. Organism: Homo sapiens.

MBD2 has a predicted functional interaction (classifier score) with ACTL6A (0.89), ACTR8 (0.89), ARID1A (0.89), BCL11A (0.92), BRMS1L (0.96), CBX3 (0.92), CBX6 (0.88), CDK2AP1 (0.90), CHD5 (0.94), EED (0.89), EZH2 (0.89), HINFP (0.89), HMG20A (0.94), IKZF1 (0.92), KDM1A (0.95), KDM5B (0.89), MBD3L1 (0.92), MED14 (0.89), MTA1 (0.97), MTA3 (0.97), MTF2 (0.89), MXD1 (0.89), MXD4 (0.89), PHF12 (0.91), PURB (0.91), RCOR1 (0.93), RUNX1T1 (0.89), SALL1 (0.89), SALL4 (0.94), SAP130 (0.93), SAP30 (0.96), SAP30L (0.92), SIN3A (0.95), SIN3B (0.95), SMARCA1 (0.89), SMARCA5 (0.94), SMARCC2 (0.91), SMARCD2 (0.89), SMARCE1 (0.89), SUDS3 (0.95), SUZ12 (0.94), TRIM27 (0.89), ZMYND8 (0.88), ZNF217 (0.92), ZNF219 (0.94).